Selenocysteinyl-tRNA(Sec) biosynthesis in Halomonas binhaiensis

Class: Aminoacyl-tRNA biosynthesis. Proteins placed by automatic annotation (unreviewed entries).

Sub-pathway: L-seryl-tRNA(Sec) from L-serine and tRNA(Sec)
Step 1 of 1: serine--tRNA ligase (EC 6.1.1.11). Genes: serS (E4T21_05345, A0A5C1NFQ0)
  tRNA(Sec) + L-serine + ATP = L-seryl-tRNA(Sec) + AMP + diphosphate + H(+) [RHEA:42580]
  tRNA(Ser) + L-serine + ATP = L-seryl-tRNA(Ser) + AMP + diphosphate + H(+) [RHEA:12292]
